Organism: Salisediminibacterium halotolerans. Proteins placed by automatic annotation (unreviewed entries).

Member: N-acetylmuramic acid 6-phosphate etherase (EC 4.2.1.126). Genes: murQ (SAMN05444126_11153, A0A1H9TVC8)
  N-acetyl-D-muramate 6-phosphate + H2O = N-acetyl-D-glucosamine 6-phosphate + (R)-lactate [RHEA:26410]

Pathway: N-acetylmuramate degradation (amino-sugar metabolism) in Salisediminibacterium halotolerans.
